Organism: Populus alba x Populus glandulosa

Ligands in cell-cell communication lists:
1. Pag.A14G001785.1.v3.1: listed by PlantPhoneDB; from orthologs
2. Pag.B14G001687.1.v3.1: listed by PlantPhoneDB; from orthologs

Receptor: Pag.B08G000343.1.v3.1